Organism: Chenopodium quinoa
Source: MapMan bin assignment (PLAZA 5.0)

Genes assigned to this bin (2):
- AUR62030031
- AUR62002608

MapMan bin: Carbohydrate metabolism > starch metabolism > biosynthesis > ISA1-ISA2 isoamylase-type starch debranching complex > component ISA2
Identifier: 3.2.2.6.2
Parent bin: Carbohydrate metabolism > starch metabolism > biosynthesis > ISA1-ISA2 isoamylase-type starch debranching complex
